One subsystem of Path2Models BMID000000140802, a genome-scale metabolic model of Nosema ceranae (strain BRL01): 5 reactions and 2 genes.
The model assigns no subsystems; reactions are grouped by the KEGG pathway of their KEGG reaction, so a group may be only a fragment of its pathway. Arrows are two-way because the pipeline did not curate directions.

reaction | equation | compartment | EC | gene rule | PMID
pyruvate:thiamin diphosphate acetaldehydetransferase (decarboxylating) | H(+) + H(+) + pyruvate + Thiamine diphosphate <-> CO(2) + 2-Hydroxyethyl-ThPP | intracellular | 1.2.4.1, 2.2.1.6, 4.1.1.1 | NCER_100821 or NCER_101862 | -
R03270 | H(+) + [Dihydrolipoyllysine-residue acetyltransferase] S-acetyldihydrolipoyllysine + Thiamine diphosphate <-> 2-Hydroxyethyl-ThPP + Enzyme N6-(lipoyl)lysine | intracellular | 1.2.4.1 | NCER_100821 or NCER_101862 | -
enzyme N6-(dihydrolipoyl)lysine:NAD+ oxidoreductase | H(+) + NADH(2-) + Enzyme N6-(lipoyl)lysine <-> dihydrolipoylprotein + NAD(+) | intracellular | 1.8.1.4 | NCER_100821 or NCER_101862 | -
acetyl-CoA:enzyme N6-(dihydrolipoyl)lysine S-acetyltransferase | dihydrolipoylprotein + acetyl-CoA(4-) <-> CoA + [Dihydrolipoyllysine-residue acetyltransferase] S-acetyldihydrolipoyllysine | intracellular | 2.3.1.12 | NCER_100821 or NCER_101862 | -
pyruvate:ferredoxin 2-oxidoreductase (CoA-acetylating) | H(+) + CO(2) + reduced ferredoxin + acetyl-CoA(4-) <-> CoA + oxidized ferredoxin + pyruvate | intracellular | 1.2.7.-, 1.2.7.1 | NCER_100821 or NCER_101862 | -

Genes: NCER_100821, NCER_101862

Subsystem: Citrate cycle (TCA cycle)